L-valine degradation in Sulfitobacter noctilucicola

Class: Amino-acid degradation. Proteins placed by automatic annotation (unreviewed entries).

Member: 3-hydroxyisobutyrate dehydrogenase (EC 1.1.1.31). Genes: GGR93_003489 (A0A7W6MCR0)
  3-hydroxy-2-methylpropanoate + NAD(+) = 2-methyl-3-oxopropanoate + NADH + H(+) [RHEA:17681]
